L-arginine biosynthesis in Parashewanella curva

Class: Amino-acid biosynthesis. Proteins placed by automatic annotation (unreviewed entries).

Sub-pathway: N(2)-acetyl-L-ornithine from L-glutamate
Step 2 of 4: acetylglutamate kinase (EC 2.7.2.8). Genes: argB (D5018_16940, A0A3L8PWT4)
  N-acetyl-L-glutamate + ATP = N-acetyl-L-glutamyl 5-phosphate + ADP [RHEA:14629]
Step 3 of 4: N-acetyl-gamma-glutamyl-phosphate reductase (EC 1.2.1.38). Genes: argC (D5018_16945, A0A3L8PV95)
  N-acetyl-L-glutamate 5-semialdehyde + phosphate + NADP(+) = N-acetyl-L-glutamyl 5-phosphate + NADPH + H(+) [RHEA:21588]
Step 4 of 4: acetylornithine transaminase (EC 2.6.1.11). Genes: argD (D5018_18960, A0A3L8PRX4)
  N(2)-acetyl-L-ornithine + 2-oxoglutarate = N-acetyl-L-glutamate 5-semialdehyde + L-glutamate [RHEA:18049]

Sub-pathway: carbamoyl phosphate from bicarbonate
Step 1 of 1: carbamoyl-phosphate synthase (glutamine-hydrolyzing) (EC 6.3.5.5). Genes: carA (D5018_07910, A0A3L8PY36)
  hydrogencarbonate + L-glutamine + 2 ATP + H2O = carbamoyl phosphate + L-glutamate + 2 ADP + phosphate + 2 H(+) [RHEA:18633]
  L-glutamine + H2O = L-glutamate + NH4(+) [RHEA:15889]
Step 1 of 1: carbamoyl-phosphate synthase (glutamine-hydrolyzing) (EC 6.3.5.5); carbamoyl-phosphate synthase (ammonia) (EC 6.3.4.16). Genes: carB (D5018_07905, A0A3L8Q1J9)
  hydrogencarbonate + L-glutamine + 2 ATP + H2O = carbamoyl phosphate + L-glutamate + 2 ADP + phosphate + 2 H(+) [RHEA:18633]
  hydrogencarbonate + NH4(+) + 2 ATP = carbamoyl phosphate + 2 ADP + phosphate + 2 H(+) [RHEA:18029]

Sub-pathway: L-arginine from L-ornithine and carbamoyl phosphate
Step 2 of 3: argininosuccinate synthase (EC 6.3.4.5). Genes: argG (D5018_16930, A0A3L8PSV2)
  L-citrulline + L-aspartate + ATP = 2-(N(omega)-L-arginino)succinate + AMP + diphosphate + H(+) [RHEA:10932]
Step 3 of 3: argininosuccinate lyase (EC 4.3.2.1); amino-acid N-acetyltransferase (EC 2.3.1.1). Genes: argH (D5018_16925, A0A3L8PUK5)
  2-(N(omega)-L-arginino)succinate = fumarate + L-arginine [RHEA:24020]
  L-glutamate + acetyl-CoA = N-acetyl-L-glutamate + CoA + H(+) [RHEA:24292]

Not placed at a step:
Other members. Genes: argR (D5018_07935, A0A3L8PXJ4)
